Organism: Bifidobacterium breve 689b
Source: Bifidobacterium_breve_689b_PGDB PathoLogic 1.0 (computationally predicted pathway/genome database)

Steps:
1. a [prolipoprotein]-L-cysteine [in] => a [prolipoprotein]-L-cysteine [membrane]
   no enzyme is linked to this step in the database
2. a [prolipoprotein]-L-cysteine + a phosphatidylglycerol => a [prolipoprotein]-S-1,2-diacyl-sn-glyceryl-L-cysteine + sn-glycerol 1-phosphate + H+ (EC 2.5.1.145)
   enzyme: Prolipoprotein diacylglyceryl transferase, encoded by lgt (KFKCNJGC_01081)
3. a [prolipoprotein]-S-1,2-diacyl-sn-glyceryl-L-cysteine + H2O => an (S-diacyl-sn-glyceryl)-L-cysteinyl-[apolipoprotein] + a lipoprotein signal peptide (EC 3.4.23.36)
   enzyme: Lipoprotein signal peptidase, encoded by lspA (KFKCNJGC_01353)
4. an (S-diacyl-sn-glyceryl)-L-cysteinyl-[apolipoprotein] + a phosphoglyceride => an N-acyl-(S-diacyl-sn-glyceryl)-L-cysteinyl-[lipoprotein] + a 1-lysophospholipid + H+ (EC 2.3.1.269)
   no enzyme is linked to this step in the database
5. an N-acyl-(S-diacyl-sn-glyceryl)-L-cysteinyl-[lipoprotein] [membrane] + a LolA lipoprotein chaperone [out] + ATP [in] + H2O [in] => a LolA-lipoprotein complex [out] + ADP [in] + phosphate [in] + H+ [in]
   no enzyme is linked to this step in the database
6. a LolA-lipoprotein complex [in] => an N-acyl-(S-diacyl-sn-glyceryl)-L-cysteinyl-[lipoprotein] [membrane] + a LolA lipoprotein chaperone [in]
   no enzyme is linked to this step in the database
7. a lipoprotein signal peptide + n H2O => n+1 peptide (EC 3.4.21)
   no enzyme is linked to this step in the database
   follows step 3

Genes (2): lgt, lspA

The pathway described above is: lipoprotein posttranslational modification

Identifier: PWY-7884
Synonyms: lipoprotein lipoylation; Lol pathway
Pathway class: Protein Modification
Evidence: computational
